DNA replication in Phainopepla nitens

Class: Genetic information processing. Proteins placed by automatic annotation (unreviewed entries).

Member: ribonucleoside-diphosphate reductase (EC 1.17.4.1). Genes: Rrm1_1 (PHANIT_R12589, A0A7L1TM82)
  a 2'-deoxyribonucleoside 5'-diphosphate + [thioredoxin]-disulfide + H2O = a ribonucleoside 5'-diphosphate + [thioredoxin]-dithiol [RHEA:23252]
